NAD biosynthesis in Phenylobacterium zucineum HLK1

Genome GCF_000017265.1 (Alphaproteobacteria); 7 of 9 orthologous groups present.

- NadB, Aspartate oxidase (COG0029; EC 1.4.3.16): PHZ_RS14430 (WP_012523155.1, 506 aa)
  L-aspartate + O2 = iminosuccinate + H2O2
- NadA, Quinolinate synthase (COG0379; EC 2.5.1.72): PHZ_RS14425 (WP_012523154.1, 361 aa)
  iminosuccinate + dihydroxyacetone phosphate = quinolinate + phosphate + 2 H2O + H(+)
- NadC, Nicotinate-nucleotide pyrophosphorylase (COG0157; EC 2.4.2.19): PHZ_RS14435 (WP_012523156.1, 282 aa)
  nicotinate beta-D-ribonucleotide + CO2 + diphosphate = quinolinate + 5-phospho-alpha-D-ribose 1-diphosphate + 2 H(+)
- PncB, Nicotinate phosphoribosyltransferase (COG1488; EC 6.3.4.21): PHZ_RS03505 (WP_012521210.1, 458 aa), PHZ_RS17875 (WP_012523774.1, 425 aa)
  5-phospho-alpha-D-ribose 1-diphosphate + nicotinate + ATP + H2O = nicotinate beta-D-ribonucleotide + ADP + phosphate + diphosphate
- NadD, Nicotinate mononucleotide adenylyltransferase (COG1057; EC 2.7.7.18): PHZ_RS01390 (WP_012520813.1, 219 aa)
  nicotinate beta-D-ribonucleotide + ATP + H(+) = deamido-NAD(+) + diphosphate
- NadE, NAD+ synthase (COG0171; EC 6.3.1.5): PHZ_RS10620 (WP_012522484.1, 681 aa)
  deamido-NAD(+) + NH4(+) + ATP = AMP + diphosphate + NAD(+) + H(+)
- PncC, Nicotinamide mononucleotide deamidase (COG1546; EC 3.5.1.42): PHZ_RS05475 (WP_012521562.1, 159 aa), PHZ_RS06460 (WP_012521728.1, 173 aa), PHZ_RS09565 (WP_012522288.1, 163 aa)
  beta-nicotinamide D-ribonucleotide + H2O = nicotinate beta-D-ribonucleotide + NH4(+)
Not found in this genome: NadR (COG1056), NadR3 (COG3172)
